Pentose and glucuronate interconversion in Cohnella luojiensis

Class: Carbohydrate metabolism. Proteins placed by automatic annotation (unreviewed entries).

Member: glucuronate isomerase (EC 5.3.1.12). Genes: uxaC (E2980_07615, A0A4Y8M1B3)
  D-glucuronate = D-fructuronate [RHEA:13049]
  aldehydo-D-galacturonate = keto-D-tagaturonate [RHEA:27702]
Member: mannonate dehydratase (EC 4.2.1.8). Genes: E2980_19145 (A0A4Y8LUM3), uxuA (E2980_13725, A0A4Y8LZC5), uxuA (E2980_07045, A0A4Y8M263)
  D-mannonate = 2-dehydro-3-deoxy-D-gluconate + H2O [RHEA:20097]
